Organism: Arachidicoccus ginsenosidivorans. Proteins placed by automatic annotation (unreviewed entries).

Other members. Genes: nirB (FSB73_15680, A0A5B8VMU1)

Pathway: nitrate reduction (assimilation) (nitrogen metabolism) in Arachidicoccus ginsenosidivorans.
